# RNA biosynthesis > RNA polymerase I-dependent transcription > TFIf basal transcription factor heterodimer

Organism: Glycine max
Source: MapMan bin assignment (PLAZA 5.0)

RNA biosynthesis > RNA polymerase I-dependent transcription > TFIf basal transcription factor heterodimer > small subunit (2):
LOC100790461, LOC100814011

RNA biosynthesis > RNA polymerase I-dependent transcription > TFIf basal transcription factor heterodimer > large subunit (1):
- LOC100812427 (DNA-directed RNA polymerase I subunit rpa49)

Identifier: 15.2.5
Parent bin: RNA biosynthesis > RNA polymerase I-dependent transcription
Child terms with annotated genes: RNA biosynthesis > RNA polymerase I-dependent transcription > TFIf basal transcription factor heterodimer > small subunit (2); RNA biosynthesis > RNA polymerase I-dependent transcription > TFIf basal transcription factor heterodimer > large subunit (1)
